Valine, leucine and isoleucine biosynthesis in Corynebacterium afermentans subsp. lipophilum
Subsystem of 144184.3 (emmamglass/ProbioticsAndWomensHealth), a genome-scale metabolic model of Corynebacterium afermentans subsp. lipophilum. It holds 17 reactions and 9 genes.
The model file names no subsystems; reactions are grouped by the subsystem or pathway that their identifiers have in BiGG, VMH, KEGG or MetaCyc, so a group may be only a fragment of its pathway.
The model names genes by KEGG entries, such as cuv:CUREI_05360. These are probably homologs, not this organism's own genes.

1. (2R,3S)-3-isopropylmalate:NAD+ oxidoreductase, EC 1.1.1.85
   3-Isopropylmalate + NAD <=> 2-isopropyl-3-oxosuccinate + NADH + H+  (cytosol)
   Genes: cuv:CUREI_05360

2. (R)-2-Methylmalate Hydro-Lyase, EC 4.2.1.35
   D-Citramalate <=> H2O + Citraconate  (cytosol)
   Genes: cuv:CUREI_05470 or cuv:CUREI_05475

3. 2-methylmaleate hydratase
   Citraconate + H2O <=> D-erythro-3-Methylmalate  (cytosol)
   Genes: cuv:CUREI_05470 or cuv:CUREI_05475

4. (2R,3S)-3-methylmalate:NAD+ oxidoreductase, EC 1.1.1.85
   D-erythro-3-Methylmalate + NAD => NADH + CO2 + 2-Oxobutyrate  (cytosol)
   Genes: cuv:CUREI_05360

5. Acetolactate Synthase, EC 2.2.1.6
   Pyruvate + H+ + 2-Oxobutyrate <=> CO2 + 2-Aceto-2-hydroxybutanoate  (cytosol)
   Genes: cuv:CUREI_05320 or cuv:CUREI_05325

6. (S)-2-Aceto-2-hydroxybutanoate:NADP+ oxidoreductase (isomerizing), EC 1.1.1.86, 5.4.99.3
   2-Aceto-2-hydroxybutanoate <=> (R)-3-Hydroxy-3-methyl-2-oxopentanoate  (cytosol)
   Genes: cuv:CUREI_05330

7. (R)-2,3-Dihydroxy-3-methylpentanoate:NADP+ oxidoreductase, EC 1.1.1.86
   NADP + 2,3-Dihydroxy-3-methylvalerate <=> NADPH + H+ + (R)-3-Hydroxy-3-methyl-2-oxopentanoate  (cytosol)
   Genes: cuv:CUREI_05330

8. Isopropylmalate Isomerase, EC 4.2.1.33
   3-Isopropylmalate <=> H2O + 2-Isopropylmaleate  (cytosol)
   Genes: cuv:CUREI_05470 or cuv:CUREI_05475

9. Isopropylmalate Isomerase, EC 4.2.1.33
   2-Isopropylmalate <=> 2-Isopropylmaleate + H2O  (cytosol)
   Genes: cuv:CUREI_05470 or cuv:CUREI_05475

10. (S)-2-acetolactate pyruvate-lyase (carboxylating), EC 2.2.1.6, 4.1.3.18
   2 Pyruvate + H+ => CO2 + (2S)-2-hydroxy-2-methyl-3-oxobutanoate  (cytosol)
   Genes: cuv:CUREI_05320 or cuv:CUREI_05325

11. (R)-2,3-Dihydroxy-3-methylbutanoate:NADP+ oxidoreductase (isomerizing), EC 1.1.1.86
   NADPH + H+ + (2S)-2-hydroxy-2-methyl-3-oxobutanoate <=> NADP + (2R)-2,3-dihydroxy-3-methylbutanoate  (cytosol)
   Genes: cuv:CUREI_05330

12. (R)-2,3-Dihydroxy-3-methylbutanoate hydro-lyase, EC 4.2.1.9
   (2R)-2,3-dihydroxy-3-methylbutanoate => H2O + 3-Methyl-2-oxobutanoate  (cytosol)
   Genes: cuv:CUREI_05310

13. Valine--Pyruvate Aminotransferase, EC 2.6.1.66
   Pyruvate + L-Valine <=> L-Alanine + 3-Methyl-2-oxobutanoate  (cytosol)
   Genes: cuv:CUREI_10270

14. 2-Isopropylmalate Synthase, EC 2.3.3.13, 4.1.3.12
   H2O + Acetyl-CoA + 3-Methyl-2-oxobutanoate => CoA + H+ + 2-Isopropylmalate  (cytosol)
   Genes: cuv:CUREI_00610

15. (S)-2-Acetolactate methylmutase, EC 1.1.1.86, 5.4.99.3
   (2S)-2-hydroxy-2-methyl-3-oxobutanoate <=> 2-Oxo-3-hydroxyisovalerate  (cytosol)
   Genes: cuv:CUREI_05330

16. (R)-2,3-Dihydroxy-3-methylbutanoate:NADP+ oxidoreductase, EC 1.1.1.86
   NADP + 2,3-Dihydroxy-isovalerate <=> NADPH + H+ + 2-Oxo-3-hydroxyisovalerate  (cytosol)
   Genes: cuv:CUREI_05330

17. Dihydroxy-Acid Dehydratase, EC 4.2.1.9
   2,3-Dihydroxy-3-methylvalerate => H2O + 3MOP  (cytosol)
   Genes: cuv:CUREI_05310